C-type lectin receptor signaling pathway - Hippocampus comes (tiger tail seahorse)
KEGG pathway hcq04625
Organism: Hippocampus comes (tiger tail seahorse) (Eukaryotes > Animals > Fishes > other Teleostei)
Projected from a reference pathway through KEGG orthologs, so not all of it need apply to this organism.
Class: Organismal Systems > Immune system

C-type lectin receptors (CLRs) are a large superfamily of proteins characterized by the presence of one or more C-type lectin-like domains (CTLDs). CLRs function as pattern-recognition receptors (PRRs) for pathogen-derived ligands in dendric cells, macrophages, neutrophils, etc., such as Dectin-1 and Dectin-2 for recognition of fungi-derived B-glucan and high mannose-type carbohydrates. Upon ligand binding, CLRs stimulate intracellular signaling cascades that induce the production of inflammatory cytokines and chemokines, consequently triggering innate and adaptive immunity to pathogens.

## Interactions and regulation (reference wiring, genes placed by orthology)
  109514406 [LSP1] indirectly activates hras group (hras, kras, mras, rras2, rras, 109527013 [KRAS]) by phosphorylation.
  hras group activates raf1a.
  raf1a activates rela by phosphorylation.
  rela binds relb.
  The complex of rela + relb induces expression of il12a/il12b2/il12ba and il1b.
  syk activates plcg2.
  syk binds ptpn11b/ptpn11a.
  syk indirectly activates map3k14a/map3k14b by phosphorylation.
  plcg2 activates D-myo-Inositol 1,4,5-trisphosphate and Diacylglycerol.
  D-myo-Inositol 1,4,5-trisphosphate activates itpr1b group (itpr1b, itpr2, itpr3, 109522343 [ITPR1]).
  map3k14a/map3k14b activates 109516272 [IKBKA]/109518553 [IKBKA] by phosphorylation.
  109516272 [IKBKA]/109518553 [IKBKA] activates nfkb2 by phosphorylation.
  Calcium cation activates calml4a group (calml4a, calm2a, calm3a, calm1b, 109519524 [CALM], 109509015 [CALM]).
  calml4a group activates ppp3cca group (ppp3cca, ppp3r1, 109517961 [PPP3C], 109524286 [PPP3C], 109511881 [PPP3C], 109517535 [PPP3C]).
  ppp3cca group activates nfatc1 group (nfatc1, nfatc2a, nfatc2b, nfatc3a, nfatc4, 109529694 [NFATC1]) by dephosphorylation.
  pycard activates 109518426 [CASP1]/109518427 [CASP1].
  relb binds nfkb2.
  nfatc1 group induces expression of il10, egr2b/egr3/109510060 [EGR2] and ptgs2b.
  D-Mannose activates 109507723 [CLEC4L_M]/109513179 [CLEC4L_M]/109527499 [CLEC4L_M].
  109507723 [CLEC4L_M]/109513179 [CLEC4L_M]/109527499 [CLEC4L_M] binds 109514406 [LSP1].
  109514406 [LSP1] binds arhgef12a.
  109514406 [LSP1] indirectly activates src.
  arhgef12a activates hras group and rhoab group (rhoab, 109528419 [RHOA], 109522387 [RHOA], 109531368 [RHOA]).
  rhoab group indirectly activates pak1.
  pak1 activates raf1a by phosphorylation.
  raf1a binds ksr1a/109510784 [KSR1] and plk3.
  rela binds nfkb1.
  src activates raf1a by phosphorylation.
  fcer1g binds syk.
  prkcda activates mapk3/mapk1.
  mapk3/mapk1 indirectly activates Hydrogen peroxide/Hydroxyl radical.
  bcl10 binds malt2/malt3.
  The complex of bcl10 + malt2/malt3 activates the complex of ikbkg + ikbkb/109516272 [IKBKA]/109518553 [IKBKA], mapk13 group (mapk13, mapk11, mapk14a, mapk12a, mapk14b, 109526648 [P38], 109531841 [P38]), mapk8b group (mapk8b, mapk10, mapk8a, mapk9) and mapk3/mapk1.
  mapk3/mapk1 activates jun/109521335 [JUN] by phosphorylation.
  mapk8b group activates jun/109521335 [JUN] by phosphorylation.
  mapk13 group activates jun/109521335 [JUN] by phosphorylation.
  The complex of ikbkg + ikbkb/109516272 [IKBKA]/109518553 [IKBKA] activates 109519522 [NFKBIA]/109509783 [NFKBIA]/109508122 [NFKBIA] by phosphorylation.
  109519522 [NFKBIA]/109509783 [NFKBIA]/109508122 [NFKBIA] dissociates from the complex of nfkb1 + rela.
  The complex of bcl10 + malt2/malt3 activates casp8, the complex of ikbkg + ikbkb/109516272 [IKBKA]/109518553 [IKBKA], mapk13 group, mapk8b group and mapk3/mapk1.
  casp8 binds pycard.
  The complex of ikbkg + ikbkb/109516272 [IKBKA]/109518553 [IKBKA] activates 109519522 [NFKBIA]/109509783 [NFKBIA]/109508122 [NFKBIA] by phosphorylation.
  109519522 [NFKBIA]/109509783 [NFKBIA]/109508122 [NFKBIA] dissociates from the complex of nfkb1 + rela.
  ikbkg binds ikbkb/109516272 [IKBKA]/109518553 [IKBKA].
  jun/109521335 [JUN] induces expression of il12a/il12b2/il12ba.
  The complex of nfkb1 + rela induces expression of il1b, tnfa/tnfb, il6, il12a/il12b2/il12ba and il10.
  L-Fucose activates 109507723 [CLEC4L_M]/109513179 [CLEC4L_M]/109527499 [CLEC4L_M].
  109514406 [LSP1] binds 109522194 [IKBKE] and cyldl group (cyldl, cyld3, cyld2, cyld).
  109522194 [IKBKE] activates stat1a/109517578 [STAT1] by phosphorylation.
  109522194 [IKBKE] inhibits cyldl group by phosphorylation.
  cyldl group inhibits bcl3.
  mapkapk2a activates 109514406 [LSP1] by phosphorylation.
  The complex of nfkb1 + rela induces expression of il6, il10 and il12a/il12b2/il12ba.
  irf9 binds stat1a/109517578 [STAT1].
  stat1a/109517578 [STAT1] binds stat2.
  The complex of nfkb1 + rela induces expression of il6, il1b and tnfa/tnfb.
  The complex of stat2 + stat1a/109517578 [STAT1] + irf9 induces expression of il17d.
  The complex of bcl10 + malt2/malt3 activates the complex of ikbkg + ikbkb/109516272 [IKBKA]/109518553 [IKBKA].
  The complex of bcl10 + malt2/malt3 indirectly activates pik3cd group (pik3cd, pik3cb, pik3r2, 109525170 [PIK3CA_B_D], 109513228 [PIK3CA_B_D], 109520494 [PIK3CA_B_D], 109529152 [PIK3R1_2_3], 109519133 [PIK3R1_2_3], 109521214 [PIK3R1_2_3], 109513456 [PIK3R1_2_3]).
  pik3cd group indirectly activates akt1/akt3a/akt2.
  akt1/akt3a/akt2 activates mdm2 by phosphorylation.
  The complex of ikbkg + ikbkb/109516272 [IKBKA]/109518553 [IKBKA] activates 109519522 [NFKBIA]/109509783 [NFKBIA]/109508122 [NFKBIA] by phosphorylation.
  109519522 [NFKBIA]/109509783 [NFKBIA]/109508122 [NFKBIA] dissociates from the complex of nfkb1 + rela.
  mdm2 binds irf1b/109528378 [IRF1].
  bcl3 binds nfkb1.
  The complex of bcl3 + nfkb1 induces expression of il10 and ccl44.
  The complex of bcl3 + nfkb1 represses expression of il6 and il12a/il12b2/il12ba.
  The complex of mdm2 + irf1b/109528378 [IRF1] represses expression of il12a/il12b2/il12ba.
  The complex of bcl10 + malt2/malt3 activates the complex of ikbkg + ikbkb/109516272 [IKBKA]/109518553 [IKBKA].
  nfkb1 binds rela.
  The complex of nfkb1 + rela induces expression of il6, il12a/il12b2/il12ba and il1b.
  nfatc1 group induces expression of il17d.

## Genes
  109514406: lymphocyte-specific protein 1-like isoform X1 [K14957]
  hras (109530360): GTPase HRas [K02833]
  kras (109530437): GTPase KRas isoform X1 [K07827]
  109527013: GTPase HRas-like [K07827]
  mras (109523396): ras-related protein M-Ras [K07831]
  rras2 (109525889): ras-related protein R-Ras2 [K07830]
  rras (109524764): ras-related protein R-Ras-like [K07830]
  raf1a (109507267): RAF proto-oncogene serine/threonine-protein kinase isoform X1 [K04366; EC 2.7.11.1]
  rela (109508419): transcription factor p65-like isoform X1 [K04735]
  relb (109526416): transcription factor RelB isoform X1 [K09253]
  il12a (109518416): interleukin-12 subunit alpha-like [K05406]
  il12b2 (109527235): interleukin-12 subunit beta-like [K05425]
  il12ba (109524222): interleukin-12 subunit beta [K05425]
  il1b (109513432): interleukin-1 beta-like [K04519]
  syk (109530546): tyrosine-protein kinase SYK isoform X1 [K05855; EC 2.7.10.2]
  ptpn11b (109511800): tyrosine-protein phosphatase non-receptor type 11-like isoform X1 [K07293; EC 3.1.3.48]
  ptpn11a (109507188): tyrosine-protein phosphatase non-receptor type 11 [K07293; EC 3.1.3.48]
  map3k14a (109519328): LOW QUALITY PROTEIN: mitogen-activated protein kinase kinase kinase 14-like [K04466; EC 2.7.11.25]
  map3k14b (109518541): mitogen-activated protein kinase kinase kinase 14-like [K04466; EC 2.7.11.25]
  109516272: inhibitor of nuclear factor kappa-B kinase subunit alpha-like [K04467; EC 2.7.11.10]
  109518553: inhibitor of nuclear factor kappa-B kinase subunit alpha-like isoform X1 [K04467; EC 2.7.11.10]
  nfkb2 (109510063): nuclear factor NF-kappa-B p100 subunit [K04469]
  plcg2 (109513068): 1-phosphatidylinositol 4,5-bisphosphate phosphodiesterase gamma-2 [K05859; EC 3.1.4.11]
  itpr1b (109521562): inositol 1,4,5-trisphosphate receptor type 1 isoform X1 [K04958]
  109522343: inositol 1,4,5-trisphosphate receptor type 1-like [K04958]
  itpr2 (109530334): inositol 1,4,5-trisphosphate receptor type 2 isoform X1 [K04959]
  itpr3 (109526465): inositol 1,4,5-trisphosphate receptor type 3 [K04960]
  109519524: calmodulin [K02183]
  109509015: calmodulin-like [K02183]
  calml4a (109525714): calmodulin-like protein 4 isoform X1 [K02183]
  calm2a (109523201): calmodulin [K02183]
  calm3a (109526386): calmodulin [K02183]
  calm1b (109508156): calmodulin [K02183]
  109517961: serine/threonine-protein phosphatase 2B catalytic subunit alpha isoform-like isoform X1 [K04348; EC 3.1.3.16]
  109524286: serine/threonine-protein phosphatase 2B catalytic subunit alpha isoform-like isoform X1 [K04348; EC 3.1.3.16]
  109511881: serine/threonine-protein phosphatase 2B catalytic subunit alpha isoform isoform X1 [K04348; EC 3.1.3.16]
  ppp3cca (109525023): serine/threonine-protein phosphatase 2B catalytic subunit gamma isoform-like isoform X1 [K04348; EC 3.1.3.16]
  109517535: serine/threonine-protein phosphatase 2B catalytic subunit gamma isoform-like [K04348; EC 3.1.3.16]
  ppp3r1 (109526689): calcineurin subunit B type 1 [K06268]
  nfatc1 (109518367): nuclear factor of activated T-cells, cytoplasmic 1-like [K04446]
  109529694: nuclear factor of activated T-cells, cytoplasmic 1-like isoform X1 [K04446]
  nfatc2a (109513634): nuclear factor of activated T-cells, cytoplasmic 2-like isoform X1 [K17332]
  nfatc2b (109507442): nuclear factor of activated T-cells, cytoplasmic 2-like [K17332]
  nfatc3a (109528640): nuclear factor of activated T-cells, cytoplasmic 3-like isoform X1 [K17333]
  nfatc4 (109524107): nuclear factor of activated T-cells, cytoplasmic 4-like isoform X1 [K17334]
  il10 (109522542): interleukin-10 [K05443]
  109510060: E3 SUMO-protein ligase EGR2-like [K12496]
  egr2b (109529317): E3 SUMO-protein ligase EGR2 [K12496]
  egr3 (109525261): early growth response protein 3 [K12497]
  ptgs2b (109519080): prostaglandin G/H synthase 2 [K11987; EC 1.14.99.1]
  prkcda (109522455): protein kinase C delta type-like isoform X1 [K06068; EC 2.7.11.13]
  mapk3 (109514865): mitogen-activated protein kinase 1-like [K04371; EC 2.7.11.24]
  mapk1 (109526913): mitogen-activated protein kinase 1 [K04371; EC 2.7.11.24]
  pycard (109512265): apoptosis-associated speck-like protein containing a CARD isoform X1 [K12799]
  109518426: caspase-1-A-like [K01370; EC 3.4.22.36]
  109518427: caspase-1-A-like [K01370; EC 3.4.22.36]
  bcl10 (109524079): B-cell lymphoma/leukemia 10 [K07368]
  malt2 (109532397): mucosa-associated lymphoid tissue lymphoma translocation protein 1-like [K07369; EC 3.4.22.-]
  malt3 (109531236): mucosa-associated lymphoid tissue lymphoma translocation protein 1-like isoform X1 [K07369; EC 3.4.22.-]
  casp8 (109520533): caspase-8-like isoform X1 [K04398; EC 3.4.22.61]
  ikbkg (109528595): NF-kappa-B essential modulator isoform X1 [K07210]
  ikbkb (109525796): inhibitor of nuclear factor kappa-B kinase subunit beta-like [K07209; EC 2.7.11.10]
  109519522: NF-kappa-B inhibitor alpha-like [K04734]
  109509783: NF-kappa-B inhibitor alpha-like [K04734]
  109508122: NF-kappa-B inhibitor alpha-like [K04734]
  nfkb1 (109516575): LOW QUALITY PROTEIN: nuclear factor NF-kappa-B p105 subunit [K02580]
  tnfa (109528036): tumor necrosis factor-like [K03156]
  tnfb (109521023): tumor necrosis factor-like [K03156]
  il6 (109513551): interleukin-6-like isoform X1 [K05405]
  mapk13 (109517785): mitogen-activated protein kinase 13-like [K04441; EC 2.7.11.24]
  109526648: mitogen-activated protein kinase 14A-like isoform X1 [K04441; EC 2.7.11.24]
  109531841: mitogen-activated protein kinase 12-like isoform X1 [K04441; EC 2.7.11.24]
  mapk11 (109531842): mitogen-activated protein kinase 11-like isoform X1 [K04441; EC 2.7.11.24]
  mapk14a (109510475): mitogen-activated protein kinase 14A isoform X1 [K04441; EC 2.7.11.24]
  mapk12a (109530381): mitogen-activated protein kinase 12-like [K04441; EC 2.7.11.24]
  mapk14b (109522222): mitogen-activated protein kinase 14A isoform X1 [K04441; EC 2.7.11.24]
  mapk8b (109513124): mitogen-activated protein kinase 8 isoform X1 [K04440; EC 2.7.11.24]
  mapk10 (109523612): mitogen-activated protein kinase 10 isoform X1 [K04440; EC 2.7.11.24]
  mapk8a (109512691): mitogen-activated protein kinase 8-like isoform X1 [K04440; EC 2.7.11.24]
  mapk9 (109518742): mitogen-activated protein kinase 9-like isoform X1 [K04440; EC 2.7.11.24]
  109521335: transcription factor AP-1-like [K04448]
  jun (109532403): transcription factor AP-1-like [K04448]
  fcer1g (109511901): high affinity immunoglobulin epsilon receptor subunit gamma isoform X1 [K07983]
  109507723: C-type lectin domain family 4 member M-like isoform X1 [K06563]
  109513179: perlucin-like protein [K06563]
  109527499: CD209 antigen-like isoform X1 [K06563]
  arhgef12a (109526407): rho guanine nucleotide exchange factor 12 isoform X1 [K07532]
  rhoab (109511764): rho-related GTP-binding protein RhoA-B-like isoform X1 [K04513]
  109528419: rho-related GTP-binding protein RhoA-C-like [K04513]
  109522387: rho-related GTP-binding protein RhoA-B [K04513]
  109531368: rho-related GTP-binding protein RhoA-D-like [K04513]
  pak1 (109510807): serine/threonine-protein kinase PAK 1-like [K04409; EC 2.7.11.1]
  ksr1a (109508957): kinase suppressor of Ras 1 isoform X1 [K14958]
  109510784: kinase suppressor of Ras 1-like [K14958]
  plk3 (109516852): serine/threonine-protein kinase PLK3 [K08862; EC 2.7.11.21]
  src (109513573): proto-oncogene tyrosine-protein kinase Src isoform X1 [K05704; EC 2.7.10.2]
  src (109507451): proto-oncogene tyrosine-protein kinase Src isoform X1 [K05704; EC 2.7.10.2]
  109522194: inhibitor of nuclear factor kappa-B kinase subunit epsilon-like isoform X1 [K07211; EC 2.7.11.10]
  109517578: signal transducer and activator of transcription 1-like [K11220]
  stat1a (109520194): signal transducer and activator of transcription 1-alpha/beta isoform X1 [K11220]
  irf9 (109518593): interferon regulatory factor 9 isoform X1 [K04693]
  stat2 (109522346): signal transducer and activator of transcription 1-alpha/beta-like isoform X1 [K11221]
  il17d (109522056): interleukin-17D [K05492]
  cyldl (109516934): ubiquitin carboxyl-terminal hydrolase CYLD-like isoform X1 [K08601; EC 3.4.19.12]
  cyld3 (109516522): ubiquitin carboxyl-terminal hydrolase CYLD-like isoform X1 [K08601; EC 3.4.19.12]
  cyld2 (109521498): ubiquitin carboxyl-terminal hydrolase CYLD-like [K08601; EC 3.4.19.12]
  cyld (109513981): ubiquitin carboxyl-terminal hydrolase CYLD isoform X1 [K08601; EC 3.4.19.12]
  bcl3 (109531673): B-cell lymphoma 3 protein-like [K09258]
  ccl44 (109532275): C-C motif chemokine 17-like [K21083]
  mapkapk2a (109522522): MAP kinase-activated protein kinase 2 isoform X1 [K04443; EC 2.7.11.1]
  pik3cd (109526623): phosphatidylinositol 4,5-bisphosphate 3-kinase catalytic subunit delta isoform isoform X1 [K00922; EC 2.7.1.153]
  109525170: phosphatidylinositol 4,5-bisphosphate 3-kinase catalytic subunit alpha isoform-like isoform X1 [K00922; EC 2.7.1.153]
  pik3cb (109510845): phosphatidylinositol 4,5-bisphosphate 3-kinase catalytic subunit beta isoform [K00922; EC 2.7.1.153]
  109513228: phosphatidylinositol 4,5-bisphosphate 3-kinase catalytic subunit alpha isoform-like isoform X1 [K00922; EC 2.7.1.153]
  109520494: phosphatidylinositol 4,5-bisphosphate 3-kinase catalytic subunit alpha isoform isoform X1 [K00922; EC 2.7.1.153]
  pik3r2 (109527142): phosphatidylinositol 3-kinase regulatory subunit gamma-like isoform X1 [K02649]
  109529152: LOW QUALITY PROTEIN: phosphatidylinositol 3-kinase regulatory subunit alpha-like [K02649]
  109519133: phosphatidylinositol 3-kinase regulatory subunit gamma-like isoform X1 [K02649]
  109521214: phosphatidylinositol 3-kinase regulatory subunit gamma-like isoform X1 [K02649]
  109513456: phosphatidylinositol 3-kinase regulatory subunit alpha-like [K02649]
  akt1 (109516036): RAC-alpha serine/threonine-protein kinase isoform X1 [K04456; EC 2.7.11.1]
  akt3a (109510167): RAC-gamma serine/threonine-protein kinase isoform X1 [K04456; EC 2.7.11.1]
  akt2 (109526229): RAC-beta serine/threonine-protein kinase isoform X1 [K04456; EC 2.7.11.1]
  mdm2 (109532684): E3 ubiquitin-protein ligase Mdm2 isoform X1 [K06643; EC 2.3.2.27]
  109528378: interferon regulatory factor 1-like [K09444]
  irf1b (109515677): interferon regulatory factor 1-like isoform X1 [K09444]

## Compounds on the reference map, across all species
Hydrogen peroxide; Calcium cation; D-Mannose; Diacylglycerol; Prostaglandin E2; 1,3-beta-D-Glucan; L-Fucose; D-myo-Inositol 1,4,5-trisphosphate; Hydroxyl radical; Mycobacterial trehalose dimycolate; Rhodocytin; Mannose-capped lipoarabinomannan
